TF network involved in salinity response

Organism: Physcomitrella patens
Source: Plant Reactome R-PPA-9766881

Inferred computationally, by protein orthology, from the curated rice pathway; names of forms and residue numbers follow that pathway's proteins.

Part of: Response to salinity

Steps (the source gives no order):

Reaction 1: Expression of OsNAC2
Outputs: Homologues of OsNAC2
Takes place in: nucleoplasm
Activated by: ABA
Where:
  Homologues of OsNAC2 = any of LOC112281059, LOC112280343, LOC112289742
  ABA = (+)-abscisate

Reaction 2: Expression of MPK15
Outputs: Homologues of MPK15
Takes place in: nucleoplasm
Where:
  Homologues of MPK15 = any of MPK15 (LOC112288706), MPK15 (LOC112284922)

Reaction 3: Expression of SNAC2 (OsNAC6)
Outputs: Homologues of SNAC2 (OsNAC6)
Takes place in: nucleoplasm
Activated by: sodium chloride
Where:
  Homologues of SNAC2 (OsNAC6) = any of SNAC2 (OsNAC6) (Pp3c5_630), SNAC2 (OsNAC6) (LOC112293686), SNAC2 (OsNAC6) (LOC112279431), SNAC2 (OsNAC6) (LOC112290665), SNAC2 (OsNAC6) (LOC112283790), SNAC2 (OsNAC6) (LOC112282409), SNAC2 (OsNAC6) (Pp3c27_7510), SNAC2 (OsNAC6) (LOC112278385)

Reaction 4: Expression of ACA7
Outputs: ACA7 (LOC112290364)
Takes place in: plasma membrane

Reaction 5: Transcription of OsNAC1/OMTN1 in response to salinity
Outputs: Homologues of OsNAC2
Takes place in: nucleoplasm

Participating genes (14): LOC112278385, LOC112279431, LOC112280343, LOC112281059, LOC112282409, LOC112283790, LOC112284922, LOC112288706, LOC112289742, LOC112290364, LOC112290665, LOC112293686, Pp3c27_7510, Pp3c5_630